MapMan bin: Carbohydrate metabolism > starch metabolism > degradation > hydrolysis and phosphorolysis > plastidial glucanotransferase (DPE1)
Species: Salvia bowleyana
Database: MapMan bin assignment (PLAZA 5.0)
Identifier: 3.2.3.3.3
Parent bin: Carbohydrate metabolism > starch metabolism > degradation > hydrolysis and phosphorolysis

Genes assigned to this bin (2):
- SalBow5G0625
- SalBow5G3003
